Metabolism of xenobiotics by cytochrome P450 in Chryseobacterium bernardetii
Subsystem of 1241978.5 (emmamglass/ProbioticsAndWomensHealth), a genome-scale metabolic model of Chryseobacterium bernardetii. It holds 20 reactions and 10 genes.
The model file names no subsystems; reactions are grouped by the subsystem or pathway that their identifiers have in BiGG, VMH, KEGG or MetaCyc, so a group may be only a fragment of its pathway.
Identifiers like bpe:BP0777 are KEGG genes, often of other species, which seem to stand in for this genome's matching genes.

1. Trichloroethanol:NAD+ oxidoreductase (rxn32682_c), EC 1.1.1.1
   Chloral hydrate + NADH + H+ <=> Trichloroethanol + H2O + NAD  (cytosol)
   Genes: bpe:BP0777 or mgk:FSB76_01850 or cben:EG339_10530 or bans:BAPAT_3413 or msal:DSM43276_04508 or btk:BT9727_3273 or ncl:C5F47_06625 or cben:EG339_23275

2. glutathione-S-transferase (rxn16246_c), EC 2.5.1.18
   2,3-Epoxyaflatoxin B1 + GSH <=> Aflatoxin B1exo-8,9-epoxide-GSH  (cytosol)
   Genes: hsi:BOX17_13615 or mrm:A7982_02346

3. 1,1-Dichloroethylene-Epoxide:Glutathione S-(Chloroepoxyethyl)Transferase [2-(S-Glutathionyl)Acetyl-Chloride-Forming] (rxn04895_c), EC 2.5.1.18
   2,2-Dichlorooxirane + GSH <=> 2-(S-Glutathionyl)acetyl chloride + H+ + Cl-  (cytosol)
   Genes: hsi:BOX17_13615 or mrm:A7982_02346

4. Trichloroethene:Glutathione S-(1,2-Dichlorovinyl)Transferase (rxn04903_c), EC 2.5.1.18
   TCE + GSH <=> DCVG + H+ + Cl-  (cytosol)
   Genes: hsi:BOX17_13615 or mrm:A7982_02346

5. 2-(S-Glutathionyl)Acetyl-Chloride:Glutathione 2-(S-Glutathionyl)Acetyltransferase (rxn07181_c), EC 2.5.1.18
   GSH + 2-(S-Glutathionyl)acetyl chloride <=> 2-(S-Glutathionyl)acetyl glutathione + H+ + Cl-  (cytosol)
   Genes: hsi:BOX17_13615 or mrm:A7982_02346

6. Chloroacetyl-Chloride:Glutathione S-Chloroacetyltransferase (rxn04896_c), EC 2.5.1.18
   Chloroacetyl chloride + GSH <=> S-(2-Chloroacetyl)glutathione + H+ + Cl-  (cytosol)
   Genes: hsi:BOX17_13615 or mrm:A7982_02346

7. 1-Nitro-5-Hydroxy-6-Glutathionyl-5,6-Dihydronaphthalene Glutathione-Lyase (Epoxide-Forming) (rxn04832_c), EC 2.5.1.18
   1-Nitronaphthalene-5,6-oxide + GSH <=> 1-Nitro-5-hydroxy-6-glutathionyl-5,6-dihydronaphthalene  (cytosol)
   Genes: hsi:BOX17_13615 or mrm:A7982_02346

8. 1-Nitro-7-Hydroxy-8-Glutathionyl-7,8-Dihydronaphthalene Glutathione-Lyase (Epoxide-Forming) (rxn04830_c), EC 2.5.1.18
   1-Nitronaphthalene-7,8-oxide + GSH <=> 1-Nitro-7-hydroxy-8-glutathionyl-7,8-dihydronaphthalene  (cytosol)
   Genes: hsi:BOX17_13615 or mrm:A7982_02346

9. 2,3-Dihydro-2-S-Glutathionyl-3-Hydroxy Bromobenzene Glutathione-Lyase (Epoxide-Forming) (rxn04873_c), EC 2.5.1.18
   Bromobenzene-2,3-oxide + GSH <=> 2,3-Dihydro-2-S-glutathionyl-3-hydroxy bromobenzene  (cytosol)
   Genes: hsi:BOX17_13615 or mrm:A7982_02346

10. 7,8-dihydro-7-hydroxy-8-S-glutathionyl-benzo[a]pyrene hydrolase (rxn15652_c), EC 2.5.1.18
   Benzo[a]pyrene-cis-7,8-dihydrodiol + GSH <=> 7,8-Dihydro-7-hydroxy-8-S-glutathionyl-benzo[a]pyrene + H2O  (cytosol)
   Genes: hsi:BOX17_13615 or mrm:A7982_02346

11. (1S)-Hydroxy-(2S)-Glutathionyl-1,2-Dihydronaphthalene Glutathione-Lyase (Epoxide-Forming) (rxn04811_c), EC 2.5.1.18
   (1S,2R)-Naphthalene epoxide + GSH <=> (1S)-Hydroxy-(2S)-glutathionyl-1,2-dihydronaphthalene  (cytosol)
   Genes: hsi:BOX17_13615 or mrm:A7982_02346

12. S-(2,2-Dichloro-1-Hydroxy)Ethyl-Glutathione 2,2-Dichloroacetaldehyde-Lyase (Glutathione-Forming) (rxn04894_c), EC 2.5.1.18
   2,2-Dichloroacetaldehyde + GSH <=> S-(2,2-Dichloro-1-hydroxy)ethyl glutathione  (cytosol)
   Genes: hsi:BOX17_13615 or mrm:A7982_02346

13. 4,5-Dihydro-4-Hydroxy-5-S-Glutathionyl-Benzo[A]Pyrene Glutathione-Lyase (Epoxide-Forming) (rxn04886_c), EC 2.5.1.18
   Benzo[a]pyrene-4,5-oxide + GSH <=> 4,5-Dihydro-4-hydroxy-5-S-glutathionyl-benzo[a]pyrene  (cytosol)
   Genes: hsi:BOX17_13615 or mrm:A7982_02346

14. 2-Bromoacetaldehyde:Glutathione S-(Formylmethyl)Transferase (rxn31883_c), EC 2.5.1.18
   2-Bromoacetaldehyde + GSH <=> HBr + S-(Formylmethyl)glutathione + H+  (cytosol)
   Genes: hsi:BOX17_13615 or mrm:A7982_02346

15. 1,2-Dibromoethane:Glutathione Ethylenetransferase (rxn32152_c), EC 2.5.1.18
   1,2-Dibromoethane + GSH <=> Glutathione episulfonium ion + H+ + 2 HBr  (cytosol)
   Genes: hsi:BOX17_13615 or mrm:A7982_02346

16. (1R)-Glutathionyl-(2R)-Hydroxy-1,2-Dihydronaphthalene Glutathione-Lyase (Epoxide-Forming) (rxn04810_c), EC 2.5.1.18
   GSH + (1S,2R)-Naphthalene epoxide <=> (1R)-Glutathionyl-(2R)-hydroxy-1,2-dihydronaphthalene  (cytosol)
   Genes: hsi:BOX17_13615 or mrm:A7982_02346

17. 3,4-Dihydro-3-Hydroxy-4-S-Glutathionyl Bromobenzene Glutathione-Lyase (Epoxide-Forming) (rxn04872_c), EC 2.5.1.18
   Bromobenzene-3,4-oxide + GSH <=> 3,4-Dihydro-3-hydroxy-4-S-glutathionyl bromobenzene  (cytosol)
   Genes: hsi:BOX17_13615 or mrm:A7982_02346

18. 1-Nitro-5-Glutathionyl-6-Hydroxy-5,6-Dihydronaphthalene Glutathione-Lyase (Epoxide-Forming) (rxn04833_c), EC 2.5.1.18
   GSH + 1-Nitronaphthalene-5,6-oxide <=> 1-Nitro-5-glutathionyl-6-hydroxy-5,6-dihydronaphthalene  (cytosol)
   Genes: hsi:BOX17_13615 or mrm:A7982_02346

19. (1R)-Hydroxy-(2R)-Glutathionyl-1,2-Dihydronaphthalene Glutathione-Lyase (Epoxide-Forming) (rxn04809_c), EC 2.5.1.18
   (1R,2S)-Naphthalene epoxide + GSH <=> (1R)-Hydroxy-(2R)-glutathionyl-1,2-dihydronaphthalene  (cytosol)
   Genes: hsi:BOX17_13615 or mrm:A7982_02346

20. 1-Nitro-7-Glutathionyl-8-Hydroxy-7,8-Dihydronaphthalene Glutathione-Lyase (Epoxide-Forming) (rxn04831_c), EC 2.5.1.18
   GSH + 1-Nitronaphthalene-7,8-oxide <=> 1-Nitro-7-glutathionyl-8-hydroxy-7,8-dihydronaphthalene  (cytosol)
   Genes: hsi:BOX17_13615 or mrm:A7982_02346